A KEGG organism pathway
Organism: Methylobacterium sp. 4-46 (Prokaryotes > Bacteria > Alphaproteobacteria > Methylobacterium)
Derived from the reference map by orthology, which does not show that the pathway is active here.

## Reactions
Trinitrotoluene => 4-Hydroxylamino-2,6-dinitrotoluene. Trinitrotoluene + 2 NADPH + 2 H+ <=> 4-Hydroxylamino-2,6-dinitrotoluene + 2 NADP+ + H2O (R08014, EC 1.-.-.-). Catalysed by N-ethylmaleimide reductase: M446_4257.
Trinitrotoluene => 4-Hydroxylamino-2,6-dinitrotoluene. Trinitrotoluene + 2 NADH + 2 H+ <=> 4-Hydroxylamino-2,6-dinitrotoluene + 2 NAD+ + H2O (R08017, EC 1.-.-.-). Catalysed by N-ethylmaleimide reductase: M446_4257.
Trinitrotoluene => 2-Hydroxylamino-4,6-dinitrotoluene. Trinitrotoluene + 2 NADH + 2 H+ <=> 2-Hydroxylamino-4,6-dinitrotoluene + 2 NAD+ + H2O (R08042, EC 1.-.-.-). Catalysed by N-ethylmaleimide reductase: M446_4257.

Name of this pathway: Nitrotoluene degradation - Methylobacterium sp. 4-46
KEGG pathway met00633
Class: Metabolism > Xenobiotics biodegradation and metabolism
